Tetrahydrofolate interconversion in Porphyromonas asaccharolytica DSM 20707

Class: One-carbon metabolism. Proteins placed by automatic annotation (unreviewed entries).

Member: glycine hydroxymethyltransferase (EC 2.1.2.1). Genes: glyA (Poras_1721, F4KJU6)
  (6R)-5,10-methylene-5,6,7,8-tetrahydrofolate + glycine + H2O = (6S)-5,6,7,8-tetrahydrofolate + L-serine [RHEA:15481]
Member: formate--tetrahydrofolate ligase (EC 6.3.4.3). Genes: fhs (Poras_1405, F4KMW0)
  (6S)-5,6,7,8-tetrahydrofolate + formate + ATP = (6R)-10-formyltetrahydrofolate + ADP + phosphate [RHEA:20221]
Member: methylenetetrahydrofolate dehydrogenase (NADP(+)) (EC 1.5.1.5); methenyltetrahydrofolate cyclohydrolase (EC 3.5.4.9). Genes: folD (Poras_0315, F4KMF0)
  (6R)-5,10-methylene-5,6,7,8-tetrahydrofolate + NADP(+) = (6R)-5,10-methenyltetrahydrofolate + NADPH [RHEA:22812]
  (6R)-5,10-methenyltetrahydrofolate + H2O = (6R)-10-formyltetrahydrofolate + H(+) [RHEA:23700]
